Purine salvage in Miniimonas S16

Genome GCF_003074035.1 (Actinomycetota); 4 of 5 orthologous groups present.

- XapA, Purine nucleoside phosphorylase (COG0005; EC 2.4.2.1): DCS86_RS02635 (WP_108717714.1, 271 aa), DCS86_RS12810 (WP_108720211.1, 285 aa)
- Apt, Adenine/guanine phosphoribosyltransferases (COG0503; EC 2.4.2.7): DCS86_RS09700 (WP_108718828.1, 176 aa)
- HptA, Hypoxanthine-guanine phosphoribosyltransferase (COG0634; EC 2.4.2.8): DCS86_RS11405 (WP_108719089.1, 187 aa)
- Hpt1, Hypoxanthine phosphoribosyltransferase (COG2236; EC  2.4.2.8;EC 2.4.2.22): DCS86_RS08365 (WP_108718616.1, 173 aa)
Not found in this genome: DeoD (COG0813)
